Regulon: FBH3 targets
Species: Arabidopsis thaliana
Database: PlantRegMap
Transcription factor gene: AT1G51140

Targets from ChIP-seq or literature (161):
AT2G43310, AT1G17680, ST2A, MDHAR, EER4, MLO11, RGXT2, AT5G22608, AT4G09500, APRL5, BRXL1, AT2G20230, CLC-B, RKF3, AT1G15045, AT1G27350, PDC2, ASG1, AT3G28700, AT5G44680, AT1G17850, AT5G23280, AT2G20562, VHA-E3, AT5G45020,
AT2G46170, AT5G15320, AT3G20650, AT2G47090, AT4G31070, AT4G15240, AT1G29025, AT2G32560, TO1, AT2G45030, BIL4, AT1G33500, AT1G56140, COG0212, AT1G52347, CYP71B20, AT5G18920, AT1G78910, AT4G26480, GALS1, AT5G02021, SPPL1, AT4G26370, AT1G28660, ALIS1,
AT2G17670, AT3G51890, AT1G73050, TBL6, AT4G27300, NdhU, AT2G36350, AT1G17860, PLL5, CRK29, TUB5, RIN4, AT5G64910, HY5, CFM2, ZAP1, AT3G11800, CYP714A1, ABCC14, RHA2B, UGT85A2, AT5G15802, AT2G20210, AT5G51780, SDP1-LIKE,
AT4G13270, PAHX, RPL12-C, AT3G12100, DREB1A, GONST4, AT3G07000, AT3G19540, ATG6, DSS1(V), AT3G57062, AT1G02475, AT5G03350, AT1G17620, AT2G02680, AAO2, AT3G12290, AT3G49410, SCPL11, AT2G43240, NS1, AT5G45410, AT2G47370, AT1G33590, LIF2,
emb1974, AT1G26500, AT5G01420, IMP4, RPL12-A, GAT1_2.1, AT1G15165, AT4G14230, ERF15, AT4G15545, SYP43, PIA1, MPK11, AT3G14750, ATG13, TBP1, AT3G03060, AT3G50590, AT2G20835, AT5G67220, GH3.3, AT1G76740, AT2G45590, VRN1, MRL1,
AT4G10910, AT5G47030, AT5G41270, SBH2, RAX2, EIN4, SLP1, AT2G20142, LPA3, AT4G33080, AT5G05435, LAX3, AT5G55800, AT1G45163, AT5G05480, LHY, AT3G62400, AT1G74320, ELF4, AT5G65990, AT4G26230, UGT71C2, ACT11, CAX11, ZF3,
AT3G05700, AT5G55790, ASP4, EMB3012, AT5G15820, AT3G26730, AT1G27330, GRF12, AT5G54970, AT5G61950, UBP1B
